CMP-3-deoxy-D-manno-octulosonate biosynthesis in Sphingobacterium detergens

Class: Nucleotide-sugar biosynthesis. Proteins placed by automatic annotation (unreviewed entries).

Sub-pathway: CMP-3-deoxy-D-manno-octulosonate from 3-deoxy-D-manno-octulosonate and CTP
Step 1 of 1: 3-deoxy-manno-octulosonate cytidylyltransferase (EC 2.7.7.38). Genes: kdsB (DFQ12_0370, A0A420BFR2)
  3-deoxy-alpha-D-manno-oct-2-ulosonate + CTP = CMP-3-deoxy-beta-D-manno-octulosonate + diphosphate [RHEA:23448]
